# Other glycan degradation - Saccharomyces cerevisiae (budding yeast)
KEGG pathway sce00511
Organism: Saccharomyces cerevisiae (budding yeast) (Eukaryotes > Fungi > Ascomycetes > Saccharomycetes)
Class: Metabolism > Glycan biosynthesis and metabolism

Genes:
- AMS1 (YGL156W): alpha-mannosidase [K01191; EC 3.2.1.24]

Related pathways:
- N-Glycan biosynthesis
